L-cysteine biosynthesis in Thermaerobacillus caldiproteolyticus

Class: Amino-acid biosynthesis. Proteins placed by automatic annotation (unreviewed entries).

Sub-pathway: L-cysteine from L-serine
Step 1 of 2: serine O-acetyltransferase (EC 2.3.1.30). Genes: HNR31_003605 (A0A7V9ZA01)
  L-serine + acetyl-CoA = O-acetyl-L-serine + CoA [RHEA:24560]
Step 2 of 2: cysteine synthase (EC 2.5.1.47). Genes: HNR31_002296 (A0A7V9Z7K6), HNR31_003544 (A0A7W0BZF2)
  O-acetyl-L-serine + hydrogen sulfide = L-cysteine + acetate [RHEA:14829]
